Sulfur relay system - Staphylococcus schleiferi 2317-03
KEGG pathway sscz04122
Organism: Staphylococcus schleiferi 2317-03 (Prokaryotes > Bacteria > Bacilli > Staphylococcus)
Projected from a reference pathway through KEGG orthologs, so not all of it need apply to this organism.
Class: Genetic Information Processing > Folding, sorting and degradation

Ubiquitin and ubiquitin-like proteins (Ubls) are signalling messengers that control many cellular functions, such as cell proliferation, apoptosis, and DNA repair. It is suggested that Ub-protein modification evolved from prokaryotic sulfurtransfer systems. Molybdenum cofactor (Moco) and thiamin are sulfur-containing cofactors whose biosynthesis includes a key sulfur transfer step that uses unique sulfur carrier proteins, MoaD and ThiS. Ubiquitin, MoaD, and ThiS are all structurally related proteins whose C-termini are activated through adenylation by homologous E1-like enzymes. s2T biosynthesis may share similar chemistry with Moco and thiamin synthesis. In Saccharomyces cerevisiae, Urm1 and Uba4 function as part of a ubl protein conjugation system, though they have sequence homology to bacterial sulfur-transfer enzymes and the ability to function in sulfur transfer.

Interactions and regulation (reference wiring, genes placed by orthology)
- Key: -> activation, -| inhibition, => induced expression, =| repressed expression, --- binding, -+- dissociation, ..> indirect effect, -/- lost interaction, ... state change.
- RN70_03155 [moaD] --- RN70_03125 [moeB]
- RN70_03155 [moaD] -> RN70_03150 [MOCS2B]
- RN70_01055 [iscS]/RN70_05430 [iscS]/RN70_05840 [iscS] -> RN70_03125 [moeB]
- RN70_01055 [iscS]/RN70_05430 [iscS]/RN70_05840 [iscS] -> RN70_05435 [thiI]
- RN70_05435 [thiI] --- RN70_10640 [thiF]
- RN70_10650 [thiS] -> RN70_10640 [thiF]

Genes
- RN70_01055: cysteine desulfurase [K04487; EC 2.8.1.7]
- RN70_05430: aminotransferase [K04487; EC 2.8.1.7]
- RN70_05840: cysteine desulfurase [K04487; EC 2.8.1.7]
- RN70_05845: thiouridylase [K00566; EC 2.8.1.13]
- RN70_03150: molybdopterin synthase subunit 2 [K03635; EC 2.8.1.12]
- RN70_03165: molybdenum cofactor biosynthesis protein A [K03639; EC 4.1.99.22]
- RN70_03155: molybdopterin synthase small subunit [K03636]
- RN70_03125: molybdopterin biosynthesis protein MoeB [K21029; EC 2.7.7.80]
- RN70_03135: molybdenum cofactor biosynthesis protein C [K03637; EC 4.6.1.17]
- RN70_03130: molybdenum cofactor biosynthesis protein B [K03638; EC 2.7.7.75]
- RN70_05435: thiamine biosynthesis protein ThiI [K03151; EC 2.8.1.4]
- RN70_10650: thiamine biosynthesis protein ThiS [K03154]
- RN70_10640: dinucleotide-utilizing protein [K03148; EC 2.7.7.73]
